MapMan bin: RNA processing > RNA modification > tRNA methylation > tRNA cytidine-methyltransferase (TRM4)
Species: Chlamydomonas reinhardtii
Database: MapMan bin assignment (PLAZA 5.0)
Identifier: 16.5.7.9
Parent bin: RNA processing > RNA modification > tRNA methylation

Genes assigned to this bin (1):
- CHLRE_03g179860v5 (uncharacterized protein)
